A KEGG organism pathway
Organism: Triticum urartu (red wild einkorn wheat) (Eukaryotes > Plants > Monocots > Grass family)
Genes are placed on KEGG's reference pathway by orthology. The organism may not use every step.

## Genes
125508053: heat shock cognate 70 kDa protein 2-like [K03283]
125508533: stromal 70 kDa heat shock-related protein, chloroplastic-like [K03283]
125511154: heat shock cognate 70 kDa protein 2-like [K03283]
125512740: heat shock cognate 70 kDa protein-like [K03283]
125516933: heat shock cognate 70 kDa protein-like [K03283]
125516936: heat shock cognate 70 kDa protein-like [K03283]
125520704: heat shock 70 kDa protein 4-like [K03283]
125526595: heat shock cognate 70 kDa protein-like [K03283]
125530226: heat shock cognate 70 kDa protein 2-like [K03283]
125531362: heat shock cognate 70 kDa protein-like [K03283]
125551273: heat shock cognate 70 kDa protein 2 [K03283]
125552131: heat shock cognate 70 kDa protein-like [K03283]
125552132: heat shock cognate 70 kDa protein 2-like [K03283]
125552134: heat shock cognate 70 kDa protein-like [K03283]
125554841: heat shock 70 kDa protein 7, chloroplastic [K03283]
125554858: heat shock 70 kDa protein 6, chloroplastic-like [K03283]
SKIP (125514702): SNW domain-containing protein 1 [K06063]
125511112: peptidyl-prolyl cis-trans isomerase CYP22 [K09567; EC 5.2.1.8]
125511396: pre-mRNA-processing factor 19-like [K10599; EC 2.3.2.27]
125528067: pre-mRNA-processing factor 19 [K10599; EC 2.3.2.27]
125537206: small nuclear ribonucleoprotein B and B' [K11086]
125513453: small nuclear ribonucleoprotein SmD1a [K11087]
125511674: small nuclear ribonucleoprotein D3 [K11088]
125530479: U2 small nuclear ribonucleoprotein A' [K11092]
U1-70K (125509404): U1 small nuclear ribonucleoprotein 70 kDa-like [K11093]
125553360: U1 small nuclear ribonucleoprotein 70 kDa-like [K11093]
125551954: U2 small nuclear ribonucleoprotein B'' [K11094]
125546280: small nuclear ribonucleoprotein Sm D2-like isoform X1 [K11096]
125525410: small nuclear ribonucleoprotein E [K11097]
125536335: small nuclear ribonucleoprotein G [K11099]
DOT2 (125540422): U4/U6.U5 tri-snRNP-associated protein 1 [K11984]
LSM2 (125523278): U6 snRNA-associated Sm-like protein LSm2 [K12621]
EMB1644 (125543537): U6 snRNA-associated Sm-like protein LSm4 [K12623]
SAD1 (125516242): U6 snRNA-associated Sm-like protein LSm5 [K12624]
125537904: U6 snRNA-associated Sm-like protein LSm6 [K12625]
125506861: uncharacterized protein LOC125506861 [K12626]
LSM8 (125532366): U6 snRNA-associated Sm-like protein LSm8 [K12627]
125536245: U4/U6 small nuclear ribonucleoprotein PRP4-like protein [K12662]
125551472: U4/U6 small nuclear ribonucleoprotein PRP4-like protein [K12662]
125520320: peptidyl-prolyl cis-trans isomerase CYP18-2 [K12733; EC 5.2.1.8]
125522006: DEAD-box ATP-dependent RNA helicase 42-like [K12811; EC 5.6.2.7]
125528988: DEAD-box ATP-dependent RNA helicase 42-like [K12811; EC 5.6.2.7]
125527377: DEAD-box ATP-dependent RNA helicase 15-like isoform X1 [K12812; EC 5.6.2.7]
125532466: DEAD-box ATP-dependent RNA helicase 56 isoform X1 [K12812; EC 5.6.2.7]
UAP56A (125543943): DEAD-box ATP-dependent RNA helicase 15-like isoform X1 [K12812; EC 5.6.2.7]
125511558: pre-mRNA-splicing factor ATP-dependent RNA helicase DEAH1-like isoform X1 [K12813; EC 5.6.2.6]
125516280: pre-mRNA-splicing factor ATP-dependent RNA helicase DEAH1-like [K12813; EC 5.6.2.6]
125516296: pre-mRNA-splicing factor ATP-dependent RNA helicase DEAH1-like [K12813; EC 5.6.2.6]
EMB3011 (125536887): pre-mRNA-splicing factor ATP-dependent RNA helicase DEAH7 [K12815; EC 5.6.2.6]
125544526: LOW QUALITY PROTEIN: pre-mRNA-splicing factor ATP-dependent RNA helicase DEAH7-like [K12815; EC 5.6.2.6]
125544527: LOW QUALITY PROTEIN: pre-mRNA-splicing factor ATP-dependent RNA helicase DEAH7-like [K12815; EC 5.6.2.6]
125551673: pre-mRNA-processing factor 17 [K12816]
125508025: ATP-dependent RNA helicase DEAH12, chloroplastic-like [K12818; EC 5.6.2.6]
125519934: pre-mRNA-splicing factor ATP-dependent RNA helicase DEAH10 [K12818; EC 5.6.2.6]
125536187: ATP-dependent RNA helicase DEAH12, chloroplastic-like isoform X1 [K12818; EC 5.6.2.6]
125536190: ATP-dependent RNA helicase DEAH12, chloroplastic-like isoform X1 [K12818; EC 5.6.2.6]
125542939: ATP-dependent RNA helicase DEAH11, chloroplastic-like [K12818; EC 5.6.2.6]
125550631: probable pre-mRNA-splicing factor ATP-dependent RNA helicase DEAH4 [K12818; EC 5.6.2.6]
125551552: probable pre-mRNA-splicing factor ATP-dependent RNA helicase DEAH5 [K12818; EC 5.6.2.6]
125519253: pre-mRNA-processing factor SLU7 [K12819]
125551246: probable pre-mRNA-splicing factor ATP-dependent RNA helicase DEAH3 isoform X1 [K12820; EC 5.6.2.6]
125551881: probable pre-mRNA-splicing factor ATP-dependent RNA helicase DEAH3 isoform X1 [K12820; EC 5.6.2.6]
PRP40A (125513560): pre-mRNA-processing factor 40 [K12821]
125527161: DEAD-box ATP-dependent RNA helicase 20 [K12823; EC 5.6.2.7]
125542855: DEAD-box ATP-dependent RNA helicase 40-like isoform X1 [K12823; EC 5.6.2.7]
RH20 (125542882): DEAD-box ATP-dependent RNA helicase 20 [K12823; EC 5.6.2.7]
125544000: DEAD-box ATP-dependent RNA helicase 40-like [K12823; EC 5.6.2.7]
PRP40C (125507996): transcription elongation regulator 1 [K12824]
125537038: splicing factor 3B subunit 3 isoform X1 [K12830]
125511113: pre-mRNA branch site protein p14 [K12833]
125551895: DEAD-box ATP-dependent RNA helicase 24 [K12835; EC 5.6.2.7]
125528438: survival of motor neuron-related-splicing factor 30 [K12839]
125522715: protein RDM16-like [K12843]
125527795: U4/U6 small nuclear ribonucleoprotein PRP31 [K12844]
125552311: NHP2-like protein 1 [K12845]
125552378: NHP2-like protein 1 [K12845]
125530921: U4/U6.U5 tri-snRNP-associated protein 3 [K12846]
125522581: U4/U6.U5 tri-snRNP-associated protein 2 [K12847]
125508841: pre-mRNA-splicing factor 38A [K12849]
125525785: 116 kDa U5 small nuclear ribonucleoprotein component [K12852]
EMB1507 (125513795): DExH-box ATP-dependent RNA helicase DExH12 [K12854; EC 5.6.2.6]
EMB2770 (125508204): pre-mRNA-processing factor 6 [K12855]
125509217: pre-mRNA-processing-splicing factor 8A [K12856]
125520900: Prp8 binding protein [K12857]
125533151: DEAD-box ATP-dependent RNA helicase 21-like [K12858; EC 5.6.2.7]
125533154: DEAD-box ATP-dependent RNA helicase 21-like [K12858; EC 5.6.2.7]
125550380: DEAD-box ATP-dependent RNA helicase 21 [K12858; EC 5.6.2.7]
125508809: thioredoxin-like protein YLS8 [K12859]
PRL1 (125543540): pleiotropic regulator 1 [K12862]
125519769: beta-catenin-like protein 1 [K12864]
125528341: uncharacterized protein LOC125528341 [K12865]
125523661: pre-mRNA-splicing factor SYF1 [K12867]
125521665: pre-mRNA-splicing factor syf2-like [K12868]
125519649: pre-mRNA-splicing factor ISY1 homolog [K12870]
125529989: coiled-coil domain-containing protein 12 [K12871]
125522082: pre-mRNA-splicing factor RBM22/SLT11 [K12872]
125545336: protein BUD31 homolog 1 [K12873]
EMB2765 (125551698): intron-binding protein aquarius [K12874]
125511081: RNA-binding protein Y14B-like isoform X1 [K12876]
125523205: protein mago nashi homolog 2 [K12877]
THO1 (125511662): THO complex subunit 1 [K12878]
TEX1 (125529104): THO complex subunit 3 [K12880]
ABH1 (125551560): nuclear cap-binding protein subunit 1 [K12882]
CBP20 (125513631): nuclear cap-binding protein subunit 2 [K12883]
125532314: serine/arginine-rich-splicing factor SR34-like [K12890]
125535725: serine/arginine-rich-splicing factor SR34-like [K12890]
125551388: serine/arginine-rich-splicing factor SR34-like isoform X1 [K12890]
SC35 (125536201): serine/arginine-rich splicing factor 2/8 [K12891]
LOC125513276 (125513276): serine/arginine-rich splicing factor 7 [K12896]
LOC125515039 (125515039): serine/arginine-rich splicing factor 7 [K12896]
LOC125531274 (125531274): serine/arginine-rich splicing factor 7 [K12896]
LOC125543116 (125543116): serine/arginine-rich splicing factor 7 [K12896]
LOC125544822 (125544822): serine/arginine-rich splicing factor 7 [K12896]
LOC125548931 (125548931): serine/arginine-rich splicing factor 7 [K12896]
125518951: serine/arginine-rich splicing factor SR45a-like [K12897]
125524337: serine/arginine-rich splicing factor SR45a-like [K12897]
125508067: serine/arginine-rich SC35-like splicing factor SCL30 isoform X1 [K12900]
125531261: serine/arginine-rich SC35-like splicing factor SCL33 [K12900]
125536123: serine/arginine-rich SC35-like splicing factor SCL33 [K12900]
SCL30 (125550264): serine/arginine-rich SC35-like splicing factor SCL30 isoform X1 [K12900]
125551203: serine/arginine-rich SC35-like splicing factor SCL28 isoform X1 [K12900]
125528793: eukaryotic initiation factor 4A-III homolog B [K13025; EC 5.6.2.7]
125540284: eukaryotic initiation factor 4A-III homolog B-like [K13025; EC 5.6.2.7]
125537781: splicing factor-like protein 1 [K13095]
TAF15B (125542843): RNA-binding protein FUS [K13098]
THO5 (125530328): THO complex subunit 5 [K13174]
DWA1 (125509139): THO complex subunit 6 [K13175]
THO7 (125514956): THO complex subunit 7 [K13176]
125517833: U2 spliceosomal RNA [K14277]
125517852: U2 spliceosomal RNA [K14277]
125526226: U2 spliceosomal RNA [K14277]
125517689: U5 spliceosomal RNA [K14279]
125542009: U5 spliceosomal RNA [K14279]
125519844: pre-mRNA-splicing factor CWC25 [K28450]
125538364: splicing factor YJU2 [K28527]

This pathway is Spliceosome - Triticum urartu (red wild einkorn wheat).
KEGG pathway tua03040
Class: Genetic Information Processing > Transcription

After transcription, eukaryotic mRNA precursors contain protein-coding exons and noncoding introns. In the following splicing, introns are excised and exons are joined by a macromolecular complex, the spliceosome. The standard spliceosome is made up of five small nuclear ribonucleoproteins (snRNPs), U1, U2, U4, U5, and U6 snRNPs, and several spliceosome-associated proteins (SAPs). Spliceosomes are not a simple stable complex, but a dynamic family of particles that assemble on the mRNA precursor and help fold it into a conformation that allows transesterification to proceed. Various spliceosome forms (e.g. A-, B- and C-complexes) have been identified.
